UMP biosynthesis via salvage pathway in Mycobacteroides franklinii

Class: Pyrimidine metabolism. Proteins placed by automatic annotation (unreviewed entries).

Sub-pathway: UMP from uracil
Step 1 of 1: uracil phosphoribosyltransferase (EC 2.4.2.9). Genes: upp (CCUG63697_01935, A0A4R8R5F2)
  UMP + diphosphate = 5-phospho-alpha-D-ribose 1-diphosphate + uracil [RHEA:13017]
